L-kynurenine degradation in Allokutzneria albata

Class: Amino-acid degradation. Proteins placed by automatic annotation (unreviewed entries).

Sub-pathway: L-alanine and anthranilate from L-kynurenine
Step 1 of 1: kynureninase (EC 3.7.1.3). Genes: kynU (SAMN04489726_3596, A0A1G9WG34)
  3-hydroxy-L-kynurenine + H2O = 3-hydroxyanthranilate + L-alanine + H(+) [RHEA:25143]
  L-kynurenine + H2O = anthranilate + L-alanine + H(+) [RHEA:16813]
